Polypeptide chain elongation in Sinomonas atrocyanea

Class: Protein biosynthesis. Proteins placed by automatic annotation (unreviewed entries).

Other members. Genes: efp (SA2016_2150, A0A127A061)
